Pathway: Purine metabolism - Legionella clemsonensis
KEGG pathway lcd00230
Organism: Legionella clemsonensis (Prokaryotes > Bacteria > other Gammaproteobacteria > Legionella)
The steps and any description are KEGG's general ones. This genome's genes are matched to them by orthology.
Class: Metabolism > Nucleotide metabolism

Guanine ribonucleotide biosynthesis, IMP => GDP,GTP (module M00050, complete in this genome):
(1) IMP => Xanthosine 5'-phosphate. IMP + NAD+ + H2O <=> Xanthosine 5'-phosphate + NADH + H+ (R01130, EC 1.1.1.205). Catalysed by IMP dehydrogenase: guaB_1 (clem_00930), guaB_2 (clem_07700).
(2) Xanthosine 5'-phosphate => GMP. ATP + Xanthosine 5'-phosphate + Ammonia <=> AMP + Diphosphate + GMP (R01230, EC 6.3.5.2). Catalysed by GMP synthase (glutamine-hydrolysing): guaA_1 (clem_07695). Alternatively: ATP + Xanthosine 5'-phosphate + L-Glutamine + H2O <=> AMP + Diphosphate + GMP + L-Glutamate (R01231, EC 6.3.5.2). Catalysed by GMP synthase (glutamine-hydrolysing): guaA_1.
(3) GMP <=> GDP. ATP + GMP <=> ADP + GDP (R00332, EC 2.7.4.8). Catalysed by guanylate kinase: gmk (clem_11460).
(4) GDP <=> GTP. ATP + GDP <=> ADP + GTP (R00330, EC 2.7.4.6). Catalysed by nucleoside-diphosphate kinase: ndk (clem_06985).

Adenine ribonucleotide biosynthesis, IMP => ADP,ATP (module M00049, complete in this genome):
(1) IMP => N6-(1,2-Dicarboxyethyl)-AMP. GTP + IMP + L-Aspartate <=> GDP + Orthophosphate + N6-(1,2-Dicarboxyethyl)-AMP (R01135, EC 6.3.4.4). Catalysed by adenylosuccinate synthase: purA (clem_12010).
(2) N6-(1,2-Dicarboxyethyl)-AMP => AMP. N6-(1,2-Dicarboxyethyl)-AMP <=> Fumarate + AMP (R01083, EC 4.3.2.2). Catalysed by adenylosuccinate lyase: purB (clem_09160).
(3) AMP <=> ADP. ATP + AMP <=> 2 ADP (R00127, EC 2.7.4.3). Catalysed by adenylate kinase: adk (clem_05725).
(4) ADP <=> ATP. ATP + NDP <=> ADP + Nucleoside triphosphate (R00331, EC 2.7.4.6). Catalysed by nucleoside-diphosphate kinase: ndk.

Deoxyribonucleotide biosynthesis, ADP/GDP/CDP/UDP => dATP/dGTP/dCTP/dUTP (module M00053, complete in this genome):
(1) ADP => dADP. dADP + Thioredoxin disulfide + H2O <=> Thioredoxin + ADP (R02017, EC 1.17.4.1). Catalysed by ribonucleoside-diphosphate reductase alpha chain: nrdA (clem_04180); ribonucleoside-diphosphate reductase beta chain: nrdB (clem_04175).
(2) dADP <=> dATP. ATP + dADP <=> ADP + dATP (R01137, EC 2.7.4.6). Catalysed by nucleoside-diphosphate kinase: ndk.
(3) New starting compound: GDP => dGDP. dGDP + Thioredoxin disulfide + H2O <=> GDP + Thioredoxin (R02019, EC 1.17.4.1). Catalysed by ribonucleoside-diphosphate reductase alpha chain: nrdA; ribonucleoside-diphosphate reductase beta chain: nrdB.
(4) dGDP <=> dGTP. ATP + dGDP <=> ADP + dGTP (R01857, EC 2.7.4.6). Catalysed by nucleoside-diphosphate kinase: ndk.
(5) New starting compound: CDP => dCDP. dCDP + Thioredoxin disulfide + H2O <=> Thioredoxin + CDP (R02024, EC 1.17.4.1). Catalysed by ribonucleoside-diphosphate reductase alpha chain: nrdA; ribonucleoside-diphosphate reductase beta chain: nrdB.
(6) dCDP => dCTP. ATP + dCDP <=> ADP + dCTP (R02326, EC 2.7.4.6). Catalysed by nucleoside-diphosphate kinase: ndk.
(7) New starting compound: UDP => dUDP. dUDP + Thioredoxin disulfide + H2O <=> Thioredoxin + UDP (R02018, EC 1.17.4.1). Catalysed by ribonucleoside-diphosphate reductase alpha chain: nrdA; ribonucleoside-diphosphate reductase beta chain: nrdB.
(8) dUDP => dUTP. ATP + dUDP <=> ADP + dUTP (R02331, EC 2.7.4.6). Catalysed by nucleoside-diphosphate kinase: ndk.

De novo purine biosynthesis, PRPP + glutamine => IMP (module M00048, partly present):
(1) 5-Phospho-alpha-D-ribose 1-diphosphate + L-Glutamine => 5-Phosphoribosylamine. 5-Phosphoribosylamine + Diphosphate + L-Glutamate <=> L-Glutamine + 5-Phospho-alpha-D-ribose 1-diphosphate + H2O (R01072, EC 2.4.2.14). Catalysed by amidophosphoribosyltransferase: purF (clem_11555).
(2) 5-Phosphoribosylamine => 5'-Phosphoribosylglycinamide. ATP + 5-Phosphoribosylamine + Glycine <=> ADP + Orthophosphate + 5'-Phosphoribosylglycinamide (R04144, EC 6.3.4.13). Catalysed by phosphoribosylamine---glycine ligase: purD (clem_11560).
(3) 5'-Phosphoribosylglycinamide => 5'-Phosphoribosyl-N-formylglycinamide. 10-Formyltetrahydrofolate + 5'-Phosphoribosylglycinamide <=> Tetrahydrofolate + 5'-Phosphoribosyl-N-formylglycinamide (R04325, EC 2.1.2.2). Catalysed by phosphoribosylglycinamide formyltransferase 1: purN (clem_11565).
(4) 5'-Phosphoribosyl-N-formylglycinamide => 2-(Formamido)-N1-(5'-phosphoribosyl)acetamidine. ATP + 5'-Phosphoribosyl-N-formylglycinamide + L-Glutamine + H2O <=> ADP + Orthophosphate + 2-(Formamido)-N1-(5'-phosphoribosyl)acetamidine + L-Glutamate (R04463, EC 6.3.5.3). Catalysed by phosphoribosylformylglycinamidine synthase subunit PurQ / glutaminase: purQ (clem_11545); phosphoribosylformylglycinamidine synthase subunit PurL: purL (clem_11535).
(5) 2-(Formamido)-N1-(5'-phosphoribosyl)acetamidine => Aminoimidazole ribotide. ATP + 2-(Formamido)-N1-(5'-phosphoribosyl)acetamidine <=> ADP + Orthophosphate + Aminoimidazole ribotide (R04208, EC 6.3.3.1). Catalysed by phosphoribosylformylglycinamidine cyclo-ligase: purM (clem_11540).
(6) Aminoimidazole ribotide => 5-Carboxyamino-1-(5-phospho-D-ribosyl)imidazole. Reaction R07404. No gene is listed for this step.
(7) 5-Carboxyamino-1-(5-phospho-D-ribosyl)imidazole <=> 1-(5-Phospho-D-ribosyl)-5-amino-4-imidazolecarboxylate (R07405, EC 5.4.99.18). Catalysed by 5-(carboxyamino)imidazole ribonucleotide mutase: purE_1 (clem_11570), purE_2 (clem_11600).
(8) 1-(5-Phospho-D-ribosyl)-5-amino-4-imidazolecarboxylate <=> 1-(5'-Phosphoribosyl)-5-amino-4-(N-succinocarboxamide)-imidazole. ATP + 1-(5-Phospho-D-ribosyl)-5-amino-4-imidazolecarboxylate + L-Aspartate <=> ADP + Orthophosphate + 1-(5'-Phosphoribosyl)-5-amino-4-(N-succinocarboxamide)-imidazole (R04591, EC 6.3.2.6). Catalysed by phosphoribosylaminoimidazole-succinocarboxamide synthase: purC (clem_11550).
(9) 1-(5'-Phosphoribosyl)-5-amino-4-(N-succinocarboxamide)-imidazole <=> 1-(5'-Phosphoribosyl)-5-amino-4-imidazolecarboxamide. 1-(5'-Phosphoribosyl)-5-amino-4-(N-succinocarboxamide)-imidazole <=> Fumarate + 1-(5'-Phosphoribosyl)-5-amino-4-imidazolecarboxamide (R04559, EC 4.3.2.2). Catalysed by adenylosuccinate lyase: purB.
(10) 1-(5'-Phosphoribosyl)-5-amino-4-imidazolecarboxamide => 1-(5'-Phosphoribosyl)-5-formamido-4-imidazolecarboxamide. 10-Formyltetrahydrofolate + 1-(5'-Phosphoribosyl)-5-amino-4-imidazolecarboxamide <=> Tetrahydrofolate + 1-(5'-Phosphoribosyl)-5-formamido-4-imidazolecarboxamide (R04560, EC 2.1.2.3). Catalysed by phosphoribosylaminoimidazolecarboxamide formyltransferase / IMP cyclohydrolase: purH (clem_12155).
(11) 1-(5'-Phosphoribosyl)-5-formamido-4-imidazolecarboxamide <=> IMP. IMP + H2O <=> 1-(5'-Phosphoribosyl)-5-formamido-4-imidazolecarboxamide (R01127, EC 3.5.4.10). Catalysed by phosphoribosylaminoimidazolecarboxamide formyltransferase / IMP cyclohydrolase: purH.

Adenine ribonucleotide degradation, AMP => Urate (module M00958, partly present):
(1) AMP => IMP. Reaction R00181. No gene is listed for this step.
(2) IMP => Inosine. IMP + H2O <=> Inosine + Orthophosphate (R01126, EC 3.1.3.5). Catalysed by 5'/3'-nucleotidase: surE (clem_05475).
(3) From the substrate of step 1: AMP => Adenosine. AMP + H2O <=> Adenosine + Orthophosphate (R00183, EC 3.1.3.5). Catalysed by 5'/3'-nucleotidase: surE.
(4) Adenosine => Inosine. Adenosine + H2O <=> Inosine + Ammonia (R01560, EC 3.5.4.4). Catalysed by adenosine deaminase: clem_02750, clem_11990; purine-nucleoside/S-methyl-5'-thioadenosine phosphorylase / adenosine deaminase: yfiH (clem_05645).
(5) Inosine <=> Hypoxanthine. Inosine + Orthophosphate <=> Hypoxanthine + alpha-D-Ribose 1-phosphate (R01863, EC 2.4.2.1). Catalysed by purine-nucleoside phosphorylase: xapA (clem_05860); purine-nucleoside/S-methyl-5'-thioadenosine phosphorylase / adenosine deaminase: yfiH.
(6) Hypoxanthine => Xanthine. Reaction R01768 or R01769. No gene is listed for this step.
(7) Xanthine => Urate. Reaction R02103 or R02107. No gene is listed for this step.

Guanine ribonucleotide degradation, GMP => Urate (module M00959, partly present):
(1) GMP => Guanosine. GMP + H2O <=> Guanosine + Orthophosphate (R01227, EC 3.1.3.5). Catalysed by 5'/3'-nucleotidase: surE.
(2) Guanosine <=> Guanine. Guanosine + Orthophosphate <=> Guanine + alpha-D-Ribose 1-phosphate (R02147, EC 2.4.2.1). Catalysed by purine-nucleoside phosphorylase: xapA; purine-nucleoside/S-methyl-5'-thioadenosine phosphorylase / adenosine deaminase: yfiH.
(3) Guanine => Xanthine. Reaction R01676. No gene is listed for this step.
(4) Xanthine => Urate. Reaction R02103 or R02107. No gene is listed for this step.

Further reactions:
* D-Ribose 5-phosphate => 5-Phospho-alpha-D-ribose 1-diphosphate. ATP + D-Ribose 5-phosphate <=> AMP + 5-Phospho-alpha-D-ribose 1-diphosphate (R01049, EC 2.7.6.1). Catalysed by ribose-phosphate pyrophosphokinase: prs_1 (clem_01765), prs_2 (clem_05325), prs_3 (clem_08490).
* Hypoxanthine => IMP. IMP + Diphosphate <=> Hypoxanthine + 5-Phospho-alpha-D-ribose 1-diphosphate (R01132, EC 2.4.2.8). Catalysed by hypoxanthine phosphoribosyltransferase: hpt (clem_06620).
* Adenine <=> Deoxyadenosine. Deoxyadenosine + Orthophosphate <=> Adenine + 2-Deoxy-D-ribose 1-phosphate (R02557, EC 2.4.2.1). Catalysed by purine-nucleoside phosphorylase: xapA.
* dAMP <=> dADP. ATP + dAMP <=> ADP + dADP (R01547, EC 2.7.4.3). Catalysed by adenylate kinase: adk.
* dAMP <=> Deoxyadenosine. dAMP + H2O <=> Deoxyadenosine + Orthophosphate (R02088, EC 3.1.3.5). Catalysed by 5'/3'-nucleotidase: surE.
* Deoxyadenosine => Deoxyinosine. Deoxyadenosine + H2O <=> Deoxyinosine + Ammonia (R02556, EC 3.5.4.4). Catalysed by adenosine deaminase: clem_02750, clem_11990.
* Deoxyinosine <=> Hypoxanthine. Deoxyinosine + Orthophosphate <=> Hypoxanthine + 2-Deoxy-D-ribose 1-phosphate (R02748, EC 2.4.2.1). Catalysed by purine-nucleoside phosphorylase: xapA.
* Adenosine <=> Adenine. Adenosine + Orthophosphate <=> Adenine + alpha-D-Ribose 1-phosphate (R01561, EC 2.4.2.1). Catalysed by purine-nucleoside phosphorylase: xapA; purine-nucleoside/S-methyl-5'-thioadenosine phosphorylase / adenosine deaminase: yfiH.
* Xanthine => Xanthosine 5'-phosphate. Xanthosine 5'-phosphate + Diphosphate <=> Xanthine + 5-Phospho-alpha-D-ribose 1-diphosphate (R02142, EC 2.4.2.8). Catalysed by hypoxanthine phosphoribosyltransferase: hpt.
* Xanthosine 5'-phosphate => Xanthosine. Xanthosine 5'-phosphate + H2O <=> Xanthosine + Orthophosphate (R02719, EC 3.1.3.5). Catalysed by 5'/3'-nucleotidase: surE.
* Xanthosine <=> Xanthine. Xanthosine + Orthophosphate <=> Xanthine + alpha-D-Ribose 1-phosphate (R02297, EC 2.4.2.1). Catalysed by purine-nucleoside phosphorylase: xapA.
* P1,P4-Bis(5'-adenosyl)tetraphosphate => ADP. P1,P4-Bis(5'-adenosyl)tetraphosphate + H2O <=> 2 ADP (R00125, EC 3.6.1.41). Catalysed by bis(5'-nucleosyl)-tetraphosphatase (symmetrical): apaH (clem_00425).
* Guanine => GMP. GMP + Diphosphate <=> Guanine + 5-Phospho-alpha-D-ribose 1-diphosphate (R01229, EC 2.4.2.8). Catalysed by hypoxanthine phosphoribosyltransferase: hpt.
* dGTP => dGMP. dGTP + H2O <=> dGMP + Diphosphate (R01855, EC 3.6.1.-). Catalysed by XTP/dITP diphosphohydrolase: rdgB (clem_12805).
* dGMP <=> Deoxyguanosine. dGMP + H2O <=> Deoxyguanosine + Orthophosphate (R01968, EC 3.1.3.5). Catalysed by 5'/3'-nucleotidase: surE.
* dGMP <=> dGDP. ATP + dGMP <=> ADP + dGDP (R02090, EC 2.7.4.8). Catalysed by guanylate kinase: gmk.
* N6-Succino-2-amino-2'-deoxyadenylate => dZMP. N6-Succino-2-amino-2'-deoxyadenylate <=> dZMP + Fumarate (R12851, EC 4.3.2.2). Catalysed by adenylosuccinate lyase: purB.
* dZMP => dZDP. dZMP + ATP <=> dZDP + ADP (R12852, EC 2.7.4.8). Catalysed by guanylate kinase: gmk.
* dZDP => dZTP. dZDP + ATP <=> dZTP + ADP (R12853, EC 2.7.4.6). Catalysed by nucleoside-diphosphate kinase: ndk.
* Deoxyguanosine <=> Guanine. Deoxyguanosine + Orthophosphate <=> Guanine + 2-Deoxy-D-ribose 1-phosphate (R01969, EC 2.4.2.1). Catalysed by purine-nucleoside phosphorylase: xapA.
* dGTP => Deoxyguanosine. dGTP + H2O <=> Deoxyguanosine + Triphosphate (R01856, EC 3.1.5.1). Catalysed by dGTPase: dgt (clem_10255).
* GTP => Guanosine 3'-diphosphate 5'-triphosphate. ATP + GTP <=> AMP + Guanosine 3'-diphosphate 5'-triphosphate (R00429, EC 2.7.6.5). Catalysed by GTP pyrophosphokinase: relA (clem_06670); GTP diphosphokinase / guanosine-3',5'-bis(diphosphate) 3'-diphosphatase: spoT (clem_11450).
* Guanosine 3',5'-bis(diphosphate) <=> GDP. Guanosine 3',5'-bis(diphosphate) + H2O <=> GDP + Diphosphate (R00336, EC 3.1.7.2). Catalysed by GTP diphosphokinase / guanosine-3',5'-bis(diphosphate) 3'-diphosphatase: spoT.
* IDP <=> ITP. ATP + IDP <=> ADP + ITP (R00722, EC 2.7.4.6). Catalysed by nucleoside-diphosphate kinase: ndk.
* ITP => IMP. ITP + H2O <=> IMP + Diphosphate (R00720, EC 3.6.1.66). Catalysed by XTP/dITP diphosphohydrolase: rdgB.
* ADP-ribose => D-Ribose 5-phosphate. ADP-ribose + H2O <=> AMP + D-Ribose 5-phosphate (R01054, EC 3.6.1.13, 3.6.1.-). Catalysed by ADP-ribose diphosphatase: nudF (clem_14525); ADP compounds hydrolase: nudE (clem_12210).
* alpha-D-Ribose 1-phosphate <=> D-Ribose 5-phosphate (R01057, EC 5.4.2.2, 5.4.2.7). Catalysed by phosphopentomutase: deoB (clem_02175); phosphomannomutase / phosphoglucomutase: algC_1 (clem_05275), algC_2 (clem_12820).
* XTP => Xanthosine 5'-phosphate. XTP + H2O <=> Xanthosine 5'-phosphate + Diphosphate (R02720, EC 3.6.1.66). Catalysed by XTP/dITP diphosphohydrolase: rdgB.
* dIDP <=> dITP. ATP + dIDP <=> ADP + dITP (R03530, EC 2.7.4.6). Catalysed by nucleoside-diphosphate kinase: ndk.
* dITP => 2'-Deoxyinosine 5'-phosphate. dITP + H2O <=> 2'-Deoxyinosine 5'-phosphate + Diphosphate (R03531, EC 3.6.1.66). Catalysed by XTP/dITP diphosphohydrolase: rdgB.
* 3'-AMP => Adenosine. 3'-AMP + H2O <=> Adenosine + Orthophosphate (R01562, EC 3.1.3.6). Catalysed by 5'/3'-nucleotidase: surE.
* Guanosine 3'-phosphate => Guanosine. Guanosine 3'-phosphate + H2O <=> Guanosine + Orthophosphate (R02148, EC 3.1.3.6). Catalysed by 5'/3'-nucleotidase: surE.

Modules complete in this genome:
* Adenine ribonucleotide biosynthesis, IMP => ADP,ATP (M00049)
* Guanine ribonucleotide biosynthesis, IMP => GDP,GTP (M00050)
* Deoxyribonucleotide biosynthesis, ADP/GDP/CDP/UDP => dATP/dGTP/dCTP/dUTP (M00053)
* PRPP biosynthesis, ribose-5P => PRPP (M00005)
